One subsystem of AGORA2 Bifidobacterium longum ERR2230158, a genome-scale metabolic model of Bifidobacterium longum ERR2230158, version 2.01: 18 reactions and 3 genes.

- L-alanyl-L-aspartate + H2O ⇌ L-alanine + L-aspartate in the cytosol. Hydrolysis of L-alanyl-L-aspartate (EC 3.4.11.23), encoded by ERR2230158.contigs.RAST.CDS.1919 or ERR2230158.contigs.RAST.CDS.673 or ERR2230158.contigs.RAST.CDS.620 or ERR2230158.contigs.RAST.CDS.620.
- L-alanyl-L-glutamine + H2O ⇌ L-alanine + L-glutamine in the cytosol. Hydrolysis of L-alanyl-L-glutamine (EC 3.4.11.23), encoded by ERR2230158.contigs.RAST.CDS.1919 or ERR2230158.contigs.RAST.CDS.673 or ERR2230158.contigs.RAST.CDS.620 or ERR2230158.contigs.RAST.CDS.620.
- L-alanyl-L-glutamate + H2O ⇌ L-alanine + L-glutamate in the cytosol. Hydrolysis of L-alanyl-L-glutamate (EC 3.4.11.23), encoded by ERR2230158.contigs.RAST.CDS.1919 or ERR2230158.contigs.RAST.CDS.673 or ERR2230158.contigs.RAST.CDS.620 or ERR2230158.contigs.RAST.CDS.620.
- L-alanylglycine + H2O ⇌ L-alanine + Glycine in the cytosol. Hydrolysis of L-alanylglycine (EC 3.4.11.23), encoded by ERR2230158.contigs.RAST.CDS.1919 or ERR2230158.contigs.RAST.CDS.673 or ERR2230158.contigs.RAST.CDS.620 or ERR2230158.contigs.RAST.CDS.620.
- L-alanyl-L-histidine + H2O ⇌ L-alanine + L-histidine in the cytosol. Hydrolysis of L-alanyl-L-histidine (EC 3.4.11.23), encoded by ERR2230158.contigs.RAST.CDS.1919 or ERR2230158.contigs.RAST.CDS.673 or ERR2230158.contigs.RAST.CDS.620 or ERR2230158.contigs.RAST.CDS.620.
- L-alanyl-L-leucine + H2O ⇌ L-alanine + L-leucine in the cytosol. Hydrolysis of L-alanyl-L-leucine (EC 3.4.11.23), encoded by ERR2230158.contigs.RAST.CDS.1919 or ERR2230158.contigs.RAST.CDS.673 or ERR2230158.contigs.RAST.CDS.620 or ERR2230158.contigs.RAST.CDS.620.
- L-alanyl-L-threonine + H2O ⇌ L-alanine + L-threonine in the cytosol. Hydrolysis of L-alanyl-L-threonine (EC 3.4.11.23), encoded by ERR2230158.contigs.RAST.CDS.1919 or ERR2230158.contigs.RAST.CDS.673 or ERR2230158.contigs.RAST.CDS.620 or ERR2230158.contigs.RAST.CDS.620.
- H2O + L-methionyl-L-alanine ⇌ L-alanine + L-methionine in the cytosol. Hydrolysis of L-methionyl-L-alanine (EC 3.4.11.23), encoded by ERR2230158.contigs.RAST.CDS.1919 or ERR2230158.contigs.RAST.CDS.673 or ERR2230158.contigs.RAST.CDS.620 or ERR2230158.contigs.RAST.CDS.620.
- Glycyl-L-methionine + H2O ⇌ Glycine + L-methionine in the cytosol. Hydrolysis of Glycyl-L-methionine (EC 3.4.11.23), encoded by ERR2230158.contigs.RAST.CDS.1919 or ERR2230158.contigs.RAST.CDS.673 or ERR2230158.contigs.RAST.CDS.620 or ERR2230158.contigs.RAST.CDS.620.
- Glycyl-L-asparagine + H2O ⇌ L-asparagine + Glycine in the cytosol. Hydrolysis of Glycyl-L-asparagine (EC 3.4.11.23), encoded by ERR2230158.contigs.RAST.CDS.1919 or ERR2230158.contigs.RAST.CDS.673 or ERR2230158.contigs.RAST.CDS.620 or ERR2230158.contigs.RAST.CDS.620.
- Glycyl-L-aspartate + H2O ⇌ L-aspartate + Glycine in the cytosol. Hydrolysis of Glycyl-L-aspartate (EC 3.4.11.23), encoded by ERR2230158.contigs.RAST.CDS.1919 or ERR2230158.contigs.RAST.CDS.673 or ERR2230158.contigs.RAST.CDS.620 or ERR2230158.contigs.RAST.CDS.620.
- Glycyl-L-glutamine + H2O ⇌ L-glutamine + Glycine in the cytosol. Hydrolysis of Glycyl-L-glutamine (EC 3.4.11.23), encoded by ERR2230158.contigs.RAST.CDS.1919 or ERR2230158.contigs.RAST.CDS.673 or ERR2230158.contigs.RAST.CDS.620 or ERR2230158.contigs.RAST.CDS.620.
- Glycyl-L-glutamate + H2O ⇌ L-glutamate + Glycine in the cytosol. Hydrolysis of Glycyl-L-glutamate (EC 3.4.11.23), encoded by ERR2230158.contigs.RAST.CDS.1919 or ERR2230158.contigs.RAST.CDS.673 or ERR2230158.contigs.RAST.CDS.620 or ERR2230158.contigs.RAST.CDS.620.
- Glycylleucine + H2O ⇌ Glycine + L-leucine in the cytosol. Hydrolysis of Glycylleucine (EC 3.4.11.2), encoded by ERR2230158.contigs.RAST.CDS.1919 or ERR2230158.contigs.RAST.CDS.673 or ERR2230158.contigs.RAST.CDS.620 or ERR2230158.contigs.RAST.CDS.620.
- Glycylphenylalanine + H2O ⇌ Glycine + L-phenylalanine in the cytosol. Hydrolysis of Glycylphenylalanine (EC 3.4.11.2), encoded by ERR2230158.contigs.RAST.CDS.1919 or ERR2230158.contigs.RAST.CDS.673 or ERR2230158.contigs.RAST.CDS.620 or ERR2230158.contigs.RAST.CDS.620.
- Glycylproline + H2O ⇌ Glycine + L-proline in the cytosol. Hydrolysis of Prolylglycine (EC 3.4.13.18), encoded by ERR2230158.contigs.RAST.CDS.1919 or ERR2230158.contigs.RAST.CDS.673 or ERR2230158.contigs.RAST.CDS.620 or ERR2230158.contigs.RAST.CDS.620.
- Glycyl-L-tyrosine + H2O ⇌ Glycine + L-tyrosine in the cytosol. Hydrolysis of Glycyl-L-tyrosine (EC 3.4.11.23), encoded by ERR2230158.contigs.RAST.CDS.1919 or ERR2230158.contigs.RAST.CDS.673 or ERR2230158.contigs.RAST.CDS.620 or ERR2230158.contigs.RAST.CDS.620.
- Gly-Cys + H2O → L-cysteine + Glycine in the cytosol. Gly-Cys aminopeptidase, encoded by ERR2230158.contigs.RAST.CDS.1919 or ERR2230158.contigs.RAST.CDS.673 or ERR2230158.contigs.RAST.CDS.620 or ERR2230158.contigs.RAST.CDS.620.

Subsystem: Peptide metabolism